Organism: Hoylesella pleuritidis F0068. Proteins placed by automatic annotation (unreviewed entries).

Sub-pathway: XMP from IMP
Step 1 of 1: IMP dehydrogenase (EC 1.1.1.205). Genes: guaB (HMPREF1218_1088, U2MYM0)
  IMP + NAD(+) + H2O = XMP + NADH + H(+) [RHEA:11708]

Pathway: XMP biosynthesis via de novo pathway (purine metabolism) in Hoylesella pleuritidis F0068.
